FMN biosynthesis in Halopelagius longus

Class: Cofactor biosynthesis. Proteins placed by automatic annotation (unreviewed entries).

Sub-pathway: FMN from riboflavin (CTP route)
Step 1 of 1: CTP-dependent riboflavin kinase (EC 2.7.1.161). Genes: ribK (DWB78_07480, A0A1H1E318)
  riboflavin + CTP = CDP + FMN + H(+) [RHEA:25021]
